Protoheme biosynthesis in Caballeronia temeraria

Class: Porphyrin-containing compound metabolism. Proteins placed by automatic annotation (unreviewed entries).

Sub-pathway: protoheme from protoporphyrin-IX
Step 1 of 1: protoporphyrin ferrochelatase (EC 4.98.1.1); coproporphyrin ferrochelatase (EC 4.99.1.9). Genes: hemH (AWB76_03636, A0A158B582)
  heme b + 2 H(+) = protoporphyrin IX + Fe(2+) [RHEA:22584]
  Fe-coproporphyrin III + 2 H(+) = coproporphyrin III + Fe(2+) [RHEA:49572]

Not placed at a step:
Other members. Genes: AWB76_00142 (A0A157Z3Y8)
